Glutathione metabolism in Serinus canaria

Class: Sulfur metabolism. Proteins placed by automatic annotation (unreviewed entries).

Member: glutathione gamma-glutamate hydrolase (EC 3.4.19.13); gamma-glutamyltransferase (EC 2.3.2.2). Genes: GGT1 (A0A8C9MJU6), GGT5 (A0A8C9MJV6)
  glutathione + H2O = L-cysteinylglycine + L-glutamate [RHEA:28807]
  an N-terminal (5-L-glutamyl)-[peptide] + an alpha-amino acid = 5-L-glutamyl amino acid + an N-terminal L-alpha-aminoacyl-[peptide] [RHEA:23904]
  an S-substituted glutathione + H2O = an S-substituted L-cysteinylglycine + L-glutamate [RHEA:59468]
Member: glutathione gamma-glutamate hydrolase (EC 3.4.19.13); gamma-glutamyltransferase (EC 2.3.2.2). Genes: GGT5 (A0A8C9MJS7), GGT7 (A0A8C9N9P2)
  glutathione + H2O = L-cysteinylglycine + L-glutamate [RHEA:28807]
  an S-substituted glutathione + H2O = an S-substituted L-cysteinylglycine + L-glutamate [RHEA:59468]
  an N-terminal (5-L-glutamyl)-[peptide] + an alpha-amino acid = 5-L-glutamyl amino acid + an N-terminal L-alpha-aminoacyl-[peptide] [RHEA:23904]
